Pathway: N-Glycan biosynthesis - Atta cephalotes (leaf cutting ant)
KEGG pathway acep00510
Organism: Atta cephalotes (leaf cutting ant) (Eukaryotes > Animals > Insects > Hymenoptera)
Projected from a reference pathway through KEGG orthologs, so not all of it need apply to this organism.
Class: Metabolism > Glycan biosynthesis and metabolism

N-glycan precursor biosynthesis (module M00055, complete in this genome):
1. Dolichyl phosphate => N-Acetyl-D-glucosaminyldiphosphodolichol. UDP-N-acetyl-alpha-D-glucosamine + Dolichyl phosphate <=> UMP + N-Acetyl-D-glucosaminyldiphosphodolichol (R05969, EC 2.7.8.15). Catalysed by UDP-N-acetylglucosamine--dolichyl-phosphate N-acetylglucosaminephosphotransferase: Alg7 (105617965).
2. N-Acetyl-D-glucosaminyldiphosphodolichol => N,N'-Chitobiosyldiphosphodolichol. UDP-N-acetyl-D-glucosamine + N-Acetyl-D-glucosaminyldiphosphodolichol <=> UDP + N,N'-Chitobiosyldiphosphodolichol (R05970, EC 2.4.1.141). Catalysed by beta-1,4-N-acetylglucosaminyltransferase: Alg13 (105627787); beta-1,4-N-acetylglucosaminyltransferase: 105622486, Alg14 (105622488).
3. N,N'-Chitobiosyldiphosphodolichol => (GlcNAc)2 (Man)1 (PP-Dol)1. GDP-D-mannose + N,N'-Chitobiosyldiphosphodolichol <=> GDP + G00003 (R05972, EC 2.4.1.142). Catalysed by beta-1,4-mannosyltransferase: Alg1 (105621774).
4. (GlcNAc)2 (Man)1 (PP-Dol)1 => (GlcNAc)2 (Man)2 (PP-Dol)1. GDP-D-mannose + G00003 <=> GDP + G00004 (R05973, EC 2.4.1.132). Catalysed by alpha-1,3/alpha-1,6-mannosyltransferase: Alg2 (105622020).
5. (GlcNAc)2 (Man)2 (PP-Dol)1 => (GlcNAc)2 (Man)3 (PP-Dol)1. GDP-D-mannose + G00004 <=> GDP + G00005 (R06238, EC 2.4.1.257). Catalysed by alpha-1,3/alpha-1,6-mannosyltransferase: Alg2.
6. (GlcNAc)2 (Man)3 (PP-Dol)1 => (GlcNAc)2 (Man)4 (PP-Dol)1. G00005 + GDP-D-mannose <=> G10526 + GDP (R06127, EC 2.4.1.131). Catalysed by alpha-1,2-mannosyltransferase: Alg11 (105620062).
7. (GlcNAc)2 (Man)4 (PP-Dol)1 => (GlcNAc)2 (Man)5 (PP-Dol)1. G10526 + GDP-D-mannose <=> G00006 + GDP (R06128, EC 2.4.1.131). Catalysed by alpha-1,2-mannosyltransferase: Alg11.
8. (GlcNAc)2 (Man)5 (PP-Dol)1 => (GlcNAc)2 (Man)6 (PP-Dol)1. Dolichyl phosphate D-mannose + G00006 <=> Dolichyl phosphate + G10595 (R06258, EC 2.4.1.258). Catalysed by alpha-1,3-mannosyltransferase: Alg3 (105617243).
9. (GlcNAc)2 (Man)6 (PP-Dol)1 => (GlcNAc)2 (Man)7 (PP-Dol)1. Dolichyl phosphate D-mannose + G10595 <=> Dolichyl phosphate + G10596 (R06259, EC 2.4.1.259). Catalysed by alpha-1,2-mannosyltransferase: Alg9 (105617805).
10. (GlcNAc)2 (Man)7 (PP-Dol)1 => (GlcNAc)2 (Man)8 (PP-Dol)1. Dolichyl phosphate D-mannose + G10596 <=> Dolichyl phosphate + G10597 (R06260, EC 2.4.1.260). Catalysed by alpha-1,6-mannosyltransferase: 105625286.
11. (GlcNAc)2 (Man)8 (PP-Dol)1 => (GlcNAc)2 (Man)9 (PP-Dol)1. Dolichyl phosphate D-mannose + G10597 <=> Dolichyl phosphate + G00007 (R06261, EC 2.4.1.261). Catalysed by alpha-1,2-mannosyltransferase: Alg9.
12. From the substrate of step 1: Dolichyl phosphate => Dolichyl beta-D-glucosyl phosphate. UDP-glucose + Dolichyl phosphate <=> UDP + Dolichyl beta-D-glucosyl phosphate (R01005, EC 2.4.1.117). Catalysed by dolichyl-phosphate beta-glucosyltransferase: wol (105618063).
13. Dolichyl beta-D-glucosyl phosphate + (GlcNAc)2 (Man)9 (PP-Dol)1 => (Glc)1 (GlcNAc)2 (Man)9 (PP-Dol)1. Dolichyl D-glucosyl phosphate + G00007 <=> Dolichyl phosphate + G10598 (R06262, EC 2.4.1.267). Catalysed by alpha-1,3-glucosyltransferase: 105618921.
14. (Glc)1 (GlcNAc)2 (Man)9 (PP-Dol)1 => (Glc)2 (GlcNAc)2 (Man)9 (PP-Dol)1. Dolichyl D-glucosyl phosphate + G10598 <=> Dolichyl phosphate + G10599 (R06263, EC 2.4.1.265). Catalysed by alpha-1,3-glucosyltransferase: xit (105619256).
15. (Glc)2 (GlcNAc)2 (Man)9 (PP-Dol)1 => (Glc)3 (GlcNAc)2 (Man)9 (PP-Dol)1. Dolichyl D-glucosyl phosphate + G10599 <=> Dolichyl phosphate + G00008 (R06264, EC 2.4.1.256). Catalysed by alpha-1,2-glucosyltransferase: Alg10 (105621143).

N-glycan precursor trimming (module M00073, complete in this genome):
1. (Glc)3 (GlcNAc)2 (Man)9 (Asn)1 => (Glc)2 (GlcNAc)2 (Man)9 (Asn)1. H2O + G00009 <=> beta-D-Glucose + G00171 (R05979, EC 3.2.1.106). Catalysed by mannosyl-oligosaccharide glucosidase: GCS1 (105621167).
2. (Glc)2 (GlcNAc)2 (Man)9 (Asn)1 => (Glc)1 (GlcNAc)2 (Man)9 (Asn)1. H2O + G00171 <=> D-Glucose + G00010 (R05980, EC 3.2.1.207). Catalysed by mannosyl-oligosaccharide alpha-1,3-glucosidase: GCS2alpha (105618699).
3. (Glc)1 (GlcNAc)2 (Man)9 (Asn)1 => (GlcNAc)2 (Man)9 (Asn)1. H2O + G00010 <=> D-Glucose + G00011 (R05981, EC 3.2.1.207). Catalysed by mannosyl-oligosaccharide alpha-1,3-glucosidase: GCS2alpha.
4. (GlcNAc)2 (Man)9 (Asn)1 => (GlcNAc)2 (Man)8 (Asn)1. H2O + G00011 <=> D-Mannose + G10694 (R06722, EC 3.2.1.209). Catalysed by endoplasmic reticulum Man9GlcNAc2 1,2-alpha-mannosidase: alpha-Man-Ib (105622350).
5. (GlcNAc)2 (Man)8 (Asn)1 => (GlcNAc)2 (Man)5 (Asn)1. G10694 + 3 H2O <=> G00012 + 3 D-Mannose (R12479, EC 3.2.1.113). Catalysed by mannosyl-oligosaccharide alpha-1,2-mannosidase: alpha-Man-Ia (105620656).

N-glycan biosynthesis, complex type (module M00075, partly present):
1. (GlcNAc)3 (Man)5 (Asn)1 => (GlcNAc)3 (Man)3 (Asn)1. G00013 + 2 H2O <=> G00014 + 2 alpha-D-Mannose (R05984, EC 3.2.1.114). Catalysed by alpha-mannosidase II: alpha-Man-IIa (105623777).
2. (GlcNAc)3 (Man)3 (Asn)1 => (GlcNAc)4 (Man)3 (Asn)1. UDP-N-acetyl-D-glucosamine + G00014 <=> UDP + G00015 (R05985, EC 2.4.1.143). Catalysed by alpha-1,6-mannosyl-glycoprotein beta-1,2-N-acetylglucosaminyltransferase: Mgat2 (105621431).
3. (GlcNAc)4 (Man)3 (Asn)1 => (GlcNAc)5 (Man)3 (Asn)1. UDP-N-acetyl-D-glucosamine + G00015 <=> UDP + G00019 (R05986, EC 2.4.1.144). Catalysed by beta-1,4-mannosyl-glycoprotein beta-1,4-N-acetylglucosaminyltransferase: Mgat3 (105617964).
4. From the product of step 2: (GlcNAc)4 (Man)3 (Asn)1 => (GlcNAc)5 (Man)3 (Asn)1. UDP-N-acetyl-D-glucosamine + G00015 <=> UDP + G00020 (R05987, EC 2.4.1.145). Catalysed by alpha-1,3-mannosylglycoprotein beta-1,4-N-acetylglucosaminyltransferase A/B: Mgat4a (105623910).
5. (GlcNAc)5 (Man)3 (Asn)1 => (GlcNAc)6 (Man)3 (Asn)1. Reaction R05991. No gene is listed for this step.
6. (GlcNAc)6 (Man)3 (Asn)1 => (GlcNAc)7 (Man)3 (Asn)1. Reaction R05992. No gene is listed for this step.
7. From the product of step 2: (GlcNAc)4 (Man)3 (Asn)1 => Core fucose. GDP-L-fucose + G00015 <=> GDP + Core fucose (R05988, EC 2.4.1.68). Catalysed by glycoprotein 6-alpha-L-fucosyltransferase: FucT6 (105619499).
8. Core fucose => (Gal)2 (GlcNAc)4 (LFuc)1 (Man)3 (Asn)1. Reaction R05989. No gene is listed for this step.
9. (Gal)2 (GlcNAc)4 (LFuc)1 (Man)3 (Asn)1 => DS 3. Reaction R05990. No gene is listed for this step.

Further reactions:
(Glc)3 (GlcNAc)2 (Man)9 (PP-Dol)1 + Protein asparagine => Dolichyl diphosphate + (Glc)3 (GlcNAc)2 (Man)9 (Asn)1. Protein asparagine + G00008 <=> Dolichyl diphosphate + G00009 (R05976, EC 2.4.99.18). Catalysed by dolichyl-diphosphooligosaccharide---protein glycosyltransferase: Stt3B (105618230), Stt3A (105618742); dolichyl-diphosphooligosaccharide---protein glycosyltransferase subunit 1 (ribophorin I): Rpn1 (105622398); dolichyl-diphosphooligosaccharide---protein glycosyltransferase subunit 2 (ribophorin II): OstDelta (105617733); dolichyl-diphosphooligosaccharide---protein glycosyltransferase subunit DAD1/OST2: Dad1 (105617621); dolichyl-diphosphooligosaccharide---protein glycosyltransferase subunit DDOST/WBP1: Ost48 (105625379); dolichyl-diphosphooligosaccharide---protein glycosyltransferase subunit MAGT1/TUSC3: Ostgamma (105627263); oligosaccharyltransferase complex subunit OSTC: 105627489.
Dolichol => Dolichyl phosphate. CTP + Dolichol <=> CDP + Dolichyl phosphate (R01018, EC 2.7.1.108). Catalysed by dolichol kinase: Dolk (105624543).
GDP-mannose + Dolichyl phosphate => Dolichyl phosphate D-mannose. GDP-mannose + Dolichyl phosphate <=> GDP + Dolichyl phosphate D-mannose (R01009, EC 2.4.1.83). Catalysed by dolichol-phosphate mannosyltransferase: Dpm1 (105621542); dolichol-phosphate mannosyltransferase subunit 3: Dpm3 (105624192).
(GlcNAc)2 (Man)5 (Asn)1 => (GlcNAc)3 (Man)5 (Asn)1. UDP-N-acetyl-D-glucosamine + G00012 <=> UDP + G00013 (R05983, EC 2.4.1.101). Catalysed by alpha-1,3-mannosyl-glycoprotein beta-1,2-N-acetylglucosaminyltransferase: Mgat1 (105626038).
Dolichyl diphosphate => Dolichyl phosphate. Dolichyl diphosphate + H2O <=> Dolichyl phosphate + Orthophosphate (R01004, EC 3.6.1.43). Catalysed by dolichyldiphosphatase: 105624252.
Polyprenol => Dolichol. Dolichol + NADP+ <=> Polyprenol + NADPH + H+ (R12299, EC 1.3.1.94). Catalysed by 3-oxo-5-alpha-steroid 4-dehydrogenase 3 / polyprenol reductase: 105627262.
ditrans,polycis-Polyprenal => Dolichal. Dolichal + NADP+ <=> ditrans,polycis-Polyprenal + NADPH + H+ (R13444, EC 1.3.1.94). Catalysed by 3-oxo-5-alpha-steroid 4-dehydrogenase 3 / polyprenol reductase: 105627262.

Interactions and regulation (reference wiring, genes placed by orthology):
Key: -> activation, -| inhibition, => induced expression, =| repressed expression, --- binding, -+- dissociation, ..> indirect effect, -/- lost interaction, ... state change.
alpha-Man-Ib is linked to alpha-Man-Ia (relation type not given)
alpha-Man-Ia is linked to Mgat1 (relation type not given)

Modules complete in this genome:
N-glycan precursor biosynthesis (M00055)
N-glycosylation by oligosaccharyltransferase (M00072)
N-glycan precursor trimming (M00073)
